L-valine biosynthesis in Nocardioides mesophilus

Class: Amino-acid biosynthesis. Proteins placed by automatic annotation (unreviewed entries).

Sub-pathway: L-valine from pyruvate
Step 1 of 4: acetolactate synthase (EC 2.2.1.6). Genes: H9L09_16320 (A0A7G9R8Y4), ilvN (H9L09_16325, A0A7G9R8Y5)
  2 pyruvate + H(+) = (2S)-2-acetolactate + CO2 [RHEA:25249]
Step 2 of 4: ketol-acid reductoisomerase (NADP(+)) (EC 1.1.1.86); ketol-acid reductoisomerase [NAD(P)(+)] (EC 1.1.1.383). Genes: ilvC (H9L09_16330, A0A7G9RHN1)
  (2R)-2,3-dihydroxy-3-methylbutanoate + NADP(+) = (2S)-2-acetolactate + NADPH + H(+) [RHEA:22068]
  (2R,3R)-2,3-dihydroxy-3-methylpentanoate + NADP(+) = (S)-2-ethyl-2-hydroxy-3-oxobutanoate + NADPH + H(+) [RHEA:13493]
Step 4 of 4: branched-chain-amino-acid transaminase (EC 2.6.1.42). Genes: H9L09_16375 (A0A7G9R8Z2)
  L-isoleucine + 2-oxoglutarate = (S)-3-methyl-2-oxopentanoate + L-glutamate [RHEA:24801]
  L-leucine + 2-oxoglutarate = 4-methyl-2-oxopentanoate + L-glutamate [RHEA:18321]
  L-valine + 2-oxoglutarate = 3-methyl-2-oxobutanoate + L-glutamate [RHEA:24813]
